AGORA2 Eubacterium biforme DSM 3989: Methionine and cysteine metabolism
Organism: Eubacterium biforme DSM 3989
15 reactions and 15 genes.

- S-Adenosyl-L-homocysteine + Water <-> Adenine + S-Ribosyl-L-homocysteine in the cytosol. S-adenosylhomocysteine nucleosidase reversible (EC 3.2.2.9), encoded by 518637.5.peg.402. MetaNetX MNXR579.
- S-Ribosyl-L-homocysteine -> 4,5-dihydroxy-2,3-pentanedione + L-homocysteine in the cytosol. S-ribosylhomocysteine cleavage enzyme (EC 4.4.1.21), encoded by 518637.5.peg.1493. MetaNetX MNXR4623.
- O-Acetyl-L-homoserine + Reduced thioredoxin + thiosulfate(2-) <-> Acetate + proton + L-homocysteine + Sulfite + Oxidized thioredoxin in the cytosol. O-Acetyl-L-homoserine acetate-lyase (EC 2.5.1.49), encoded by 518637.5.peg.2286 or 518637.5.peg.661. MetaNetX MNXR93985.
- O-Acetyl-L-serine + Reduced thioredoxin + thiosulfate(2-) <-> Acetate + L-cysteine + proton + Sulfite + Oxidized thioredoxin in the cytosol. cysteine synthase (Thiosulfate) (EC 2.5.1.47), encoded by 518637.5.peg.663. MetaNetX MNXR82091.
- L-Methionine Sulfoxide + Reduced thioredoxin <-> Water + L-methionine + Oxidized thioredoxin in the cytosol. L-methionine-S-oxide reductase, reversible (EC 1.8.4.13, 1.8.4.14), encoded by 518637.5.peg.925. MetaNetX MNXR83306.
- ATP + Water + L-methionine -> S-Adenosyl-L-methionine + hydrogenphosphate + Diphosphate in the cytosol. Methionine Adenosyltransferase (EC 2.5.1.6), encoded by 518637.5.peg.1919. Rhea 21083; KEGG R00177; MetaNetX MNXR101407.
- L-homocysteine + L-serine -> L-cystathionine + Water in the cytosol. Cystathionine Beta-Synthase (EC 4.2.1.22), encoded by 518637.5.663_5.peg. Rhea 10115; KEGG R01290; MetaNetX MNXR97019.
- L-cystathionine + Water -> L-homocysteine + Ammonium + Pyruvate in the cytosol. cystathionine b-lyase (EC 4.4.1.8), encoded by 518637.5.1527_12.peg. MetaNetX MNXR93712.
- 5 Methyltetrahydropteroyltri L glutamate + L-homocysteine -> L-methionine + Tetrahydropteroyltri L glutamate in the cytosol. 5 methyltetrahydropteroyltriglutamate homocysteine S methyltransferase (EC 2.1.1.14), encoded by 518637.5.422_20.peg. MetaNetX MNXR7613.
- O-Acetyl-L-homoserine + Hydrogen sulfide -> Acetate + proton + L-homocysteine in the cytosol. O-acetylhomoserine (thiol)-lyase (EC 2.5.1.49), encoded by 518637.5.2286.peg or 518637.5.661.peg. MetaNetX MNXR30666.
- L-homoserine + Succinyl-CoA -> Coenzyme A + O-Succinyl-L-homoserine in the cytosol. homoserine O-succinyltransferase (EC 2.3.1.46), encoded by 518637.5.662.peg. MetaNetX MNXR3051.
- Hydrogen sulfide + O-Succinyl-L-homoserine -> proton + L-homocysteine + Succinate in the cytosol. O-succinylhomoserine lyase (H2S), irreversible (EC 4.2.99.9), encoded by 518637.5.peg.2286 or 518637.5.peg.661. MetaNetX MNXR32404.
- Acetyl-CoA + L-serine -> O-Acetyl-L-serine + Coenzyme A in the cytosol. Serine acetyltransferase (EC 2.3.1.30), encoded by 518637.5.267_1.peg. MetaNetX MNXR4808.
- O-Acetyl-L-serine + Hydrogen sulfide -> Acetate + L-cysteine + proton in the cytosol. cysteine synthase (EC 2.5.1.47), encoded by 518637.5.663_5.peg. MetaNetX MNXR30965.
- L-serine -> Ammonium + Pyruvate in the cytosol. L-Serine Ammonia-Lyase Ec:4.3.1.17, encoded by 518637.5.peg.745. MetaNetX MNXR84190.

Genes: 518637.5.peg.402, 518637.5.2286.peg, 518637.5.661.peg, 518637.5.peg.2286, 518637.5.peg.661, 518637.5.663_5.peg, 518637.5.peg.663, 518637.5.1527_12.peg, 518637.5.662.peg, 518637.5.peg.1919, 518637.5.peg.925, 518637.5.422_20.peg, 518637.5.peg.1493, 518637.5.267_1.peg, 518637.5.peg.745